Pyridoxal 5'-phosphate salvage in Methylobacterium planeticum

Class: Cofactor metabolism. Proteins placed by automatic annotation (unreviewed entries).

Sub-pathway: pyridoxal 5'-phosphate from pyridoxine 5'-phosphate
Step 1 of 1: pyridoxal 5'-phosphate synthase (EC 1.4.3.5). Genes: pdxH (F6X51_25165, A0A6N6MHY9)
  pyridoxine 5'-phosphate + O2 = pyridoxal 5'-phosphate + H2O2 [RHEA:15149]
  pyridoxamine 5'-phosphate + O2 + H2O = pyridoxal 5'-phosphate + H2O2 + NH4(+) [RHEA:15817]
